Keratinization

Organism: Rattus norvegicus
Source: Reactome R-RNO-6805567; GO: keratinization (GO:0031424)

Inferred computationally, by protein orthology, from the curated human pathway; names of forms and residue numbers follow that pathway's proteins.

References, PMID: 15797458, 18461349, 18386043, 16831889, 8689554

Part of: Developmental Biology
Child pathways:
- Formation of the cornified envelope

Steps in order:

1. Keratin type I binds keratin type II
Reaction: Keratin type I + Keratin type II → Keratin heterodimer
Location: cytosol
Where:
  Keratin type I = any of Keratin type I, epithelial, Keratin type I, hair follicle specific, Keratin type I, hair specific
  Keratin type I, epithelial = any of KRT9, KRT10, KRT12, KRT13, KRT14, KRT15, KRT17, KRT18, KRT19, KRT20, G3V7M3, KRT24
  Keratin type I, hair follicle specific = any of KRT25, KRT26, KRT27, KRT28
  Keratin type I, hair specific = any of Krt33a(1-416), KRT32, Homologues of KRT33A, Homologues of KRT34, KRT35, KRT36, KRT39, KRT40
  Homologues of KRT33A = any of KRT33A, Krt31(1-404), Q6IFV9(1-404), Q6IFW0(1-404)
  Homologues of KRT34 = any of Krt33a(1-394), Krt31(1-394), Q6IFV9(1-394), Q6IFW0(1-394)
  Keratin type II = any of Keratin type II, epithelial, Keratin type II, hair follicle specific, Keratin type II, hair specific
  Keratin type II, epithelial = any of KRT1, KRT2, KRT4, KRT5, Homologues of KRT6A, LOC120093742, KRT7, KRT8, KRT76, KRT77, KRT78, A0A8I5ZR22, KRT80
  Homologues of KRT6A = any of AABR07001416.1, LOC120093742, LOC102553726, KRT6A (Krt6c)
  Keratin type II, hair follicle specific = any of KRT71, KRT72, KRT73, KRT75
  Keratin type II, hair specific = any of Homologues of KRT81, KRT82, Krt86(1-493), KRT84, KRT85, Homologues of KRT86
  Homologues of KRT81 = any of A0A0G2KA07(1-505), A0A8J8Y3L8(1-505), Krt86(1-505)
  Homologues of KRT86 = any of A0A0G2KA07(1-486), A0A8J8Y3L8(1-486), KRT86
  Keratin heterodimer = complex of Keratin type I, Keratin type II
References, PMID: 19422428, 1694855, 11792552, 2580517, 6191871, 1691189, 1692836, 6196784, 13025480, 2414304, 1383231, 22705788, 16609152, 2445997, 7525737, 1691188
Leads to: step 2

2. Keratin type I/type II heterodimers form tetramers
Reaction: 2 Keratin heterodimer → Keratin tetramer
Location: cytosol
Where:
  Keratin tetramer = complex of 2 Keratin heterodimer
References, PMID: 11495907, 6194161, 15767464, 6208369, 1691188, 9468612, 15189158, 17551517
Leads to: step 3, step 4

3. Keratin tetramers bind to form unit length filaments
Reaction: 8 Keratin tetramer → Keratin unit length filament
Location: cytosol
Where:
  Keratin unit length filament = complex of 8 Keratin tetramer
References, PMID: 1725489, 11495907, 17521629, 12064936, 1691188
Leads to: step 4

4. Keratin filament formation
Reaction: Keratin filament units → Keratin filament
Location: cytosol
Where:
  Keratin filament units = any of Keratin tetramer, Keratin unit length filament
References, PMID: 6194161, 17434482, 11809846, 9468612
Leads to: step 5

5. Formation of tonofilament bundles
Reaction: Keratin filament → Keratin tonofilament
Location: cytosol
References, PMID: 24138853, 12784059, 15373777, 26905642, 17434482
Leads to: step 6, step 7

6. Keratin filaments bind cell-cell adhesion complexes
Reaction: Keratin tonofilament [cytosol] + Desmosome [plasma membrane] → Keratin tonofilament:Desmosome [plasma membrane]
Where:
  Desmosome = complex of Plakophilins, DSP, Desmogelins, JUP, Desmocolins
  Plakophilins = any of PKP1, PKP2, PKP3, A0A8I6A880
  Desmogelins = any of DSG1, DSG2, DSG3, DSG4
  Desmocolins = any of DSC1, DSC2, DSC3
  Keratin tonofilament:Desmosome = complex of Keratin tonofilament, Desmosome
References, PMID: 10564650, 26763440, 1748816, 17141479, 21464301, 24641511, 15803139, 12485422, 11279026, 12366696, 8769422, 23481192, 21989576

7. Formation of hair keratin fibres
Reaction: Keratin tonofilament + KAPs → Keratin tonofilament:Keratin associated proteins polymer
Location: cytosol
Where:
  KAPs = any of KRTAP1s, Krtap2-4l1, KRTAP3s, KRTAP4s, Krtap5-8, Krtap6-5, KRTAP8-1 homologue D4A006, KRTAP10s, Krtap11-1, Krtap13-1, Krtap16-1, KRTAP19s, KRTAP20s, Krtap24-1, Krtap29-1
  KRTAP1s = any of KRTAP1-1, Homologues of KRTAP1-3, KRTAP1-4, Homologues of KRTAP1-5
  Homologues of KRTAP1-3 = any of KRTAP1-3, Krtap1-3, Krtap1-1, Krtap1-5
  Homologues of KRTAP1-5 = any of KRTAP1-5, Krtap1-3, Krtap1-1, Krtap1-5
  KRTAP3s = any of Krtap3-1, Krtap3-2
  KRTAP4s = any of LOC134478810, Homologues of KRTAP4-11, KRTAP4-2, KRTAP4-4, KRTAP4-5, KRTAP4-7, Homologues of KRTAP4-8, KRTAP4-9
  Homologues of KRTAP4-11 = any of A0A8I5Y562, Krtap31-1, LOC680428(1-195), Krtap31-2
  Homologues of KRTAP4-8 = any of KRTAP4-8, Krtap31-1, LOC680428(1-185), Krtap31-2
  KRTAP10s = any of Krtap10-9 (Krtap10-1l1)(1-282), Homologues of KRTAP10-10, Homologues of KRTAP10-11, Homologues of KRTAP10-12, Homologues of KRTAP10-2, Homologues of KRTAP10-3, Homologues of KRTAP10-4, Homologues of KRTAP10-5, Homologues of KRTAP10-6, Homologues of KRTAP10-7, Homologues of KRTAP10-8, Homologues of KRTAP10-9
  Homologues of KRTAP10-10 = any of Krtap10-9, Krtap10-9 (Krtap10-1l1)(1-251)
  Homologues of KRTAP10-11 = any of Krtap10-9, Krtap10-9 (Krtap10-1l1)(1-298)
  Homologues of KRTAP10-12 = any of Krtap10-9, Krtap10-9 (Krtap10-1l1)(1-245)
  Homologues of KRTAP10-2 = any of Krtap10-9, Krtap10-9 (Krtap10-1l1)(1-255)
  Homologues of KRTAP10-3 = any of Krtap10-9, Krtap10-9 (Krtap10-1l1)(1-221)
  Homologues of KRTAP10-4 = any of Krtap10-9, Krtap10-9 (Krtap10-1l1)(1-401)
  Homologues of KRTAP10-5 = any of Krtap10-9, Krtap10-9 (Krtap10-1l1)(1-271)
  Homologues of KRTAP10-6 = any of Krtap10-9, Krtap10-9 (Krtap10-1l1)(1-365)
  Homologues of KRTAP10-7 = any of Krtap10-9, Krtap10-9 (Krtap10-1l1)(1-370)
  Homologues of KRTAP10-8 = any of Krtap10-9, Krtap10-9 (Krtap10-1l1)(1-259)
  Homologues of KRTAP10-9 = any of Krtap10-9, Krtap10-9 (Krtap10-1l1)(1-292)
  KRTAP19s = any of Krtap16-5, Homologues of KRTAP22-1
  Homologues of KRTAP22-1 = any of KRTAP22-1 (LOC134481131), KRTAP22-1 (LOC102551497), KRTAP22-1 homologue D3ZK91
  KRTAP20s = any of Homologues of KRTAP20-1, KRTAP20-2 homologue D3ZK91
  Homologues of KRTAP20-1 = any of KRTAP20-1 (LOC134481131), KRTAP20-1 (LOC102551497), KRTAP20-1 homologue D3ZK91
References, PMID: 20732426, 27240405, 16446289, 25208914, 1714783, 10845237, 25621895, 11279113, 16382671, 18721477

Members (sub-pathways included) (111): A0A0G2JXZ6, A0A0G2KA07, A0A8I5Y562, A0A8I5ZR22, A0A8I6A880, A0A8I6GB99, A0A8J8Y3L8, AABR07001416.1, Casp14, Cdsn, Cela2a, Csta3, D3ZK91, D4A006, Dsc1, Dsc2, Dsc3, Dsg1, Dsg2, Dsg3, Dsg4, Dsp, Evpl, G3V7M3, Jup, Kazn, Klk12, Klk13, Klk14, Klk5, Klk8, Krt1, Krt10, Krt12, Krt13, Krt14, Krt15, Krt17, Krt18, Krt19, Krt2, Krt20, Krt24, Krt25, Krt26, Krt27, Krt28, Krt31, Krt32, Krt33a, Krt35, Krt36, Krt39, Krt4, Krt40, Krt5, Krt6c, Krt7, Krt71, Krt72, Krt73, Krt75, Krt76, Krt77, Krt78, Krt8, Krt80, Krt82, Krt84, Krt85, Krt86, Krt9, Krtap1-1, Krtap1-3, Krtap1-5, Krtap10-1l1, Krtap10-9, Krtap11-1, Krtap13-1, Krtap16-1, Krtap16-5, Krtap2-4l1, Krtap24-1, Krtap29-1, Krtap3-1, Krtap3-2, Krtap31-1, Krtap31-2, Krtap5-8, Krtap6-5, LOC102551497, LOC102553726, LOC120093742, LOC134478810, LOC134481131, LOC680428, Lipk, Lipm, Lipn, Perp, Pkp1, Pkp2, Pkp3, Ppl, Q6IFV9, Q6IFW0, Rptn, Spink5, Spink6, Sprr3, Tgm1